IMP biosynthesis via salvage pathway in Juglans regia

Class: Purine metabolism. Proteins placed by automatic annotation (unreviewed entries).

Sub-pathway: IMP from AMP
Step 1 of 1: AMP deaminase (EC 3.5.4.6). Genes: LOC108983447 (A0A2I4DU08)
  AMP + H2O + H(+) = IMP + NH4(+) [RHEA:14777]

Sub-pathway: IMP from hypoxanthine
Step 1 of 1: hypoxanthine phosphoribosyltransferase (EC 2.4.2.8). Genes: LOC109011377 (A0A2I4GW05)
  IMP + diphosphate = hypoxanthine + 5-phospho-alpha-D-ribose 1-diphosphate [RHEA:17973]

Not placed at a step:
Other members. Genes: LOC108994905 (A0A2I4F2H9)
